Organism: Chromobacterium violaceum ATCC 12472. Proteins placed by automatic annotation (unreviewed entries).

Sub-pathway: phosphatidate from CDP-diacylglycerol
Step 1 of 1: CDP-diacylglycerol diphosphatase (EC 3.6.1.26). Genes: cdh (CV_4315, Q7NQ26)
  a CDP-1,2-diacyl-sn-glycerol + H2O = a 1,2-diacyl-sn-glycero-3-phosphate + CMP + 2 H(+) [RHEA:15221]

Pathway: CDP-diacylglycerol degradation (phospholipid metabolism) in Chromobacterium violaceum ATCC 12472.
